A KEGG organism pathway
Organism: Cryptomeria japonica (Japanese cedar) (Eukaryotes > Plants > other Seed plants > Cypress family)
Derived from the reference map by orthology, which does not show that the pathway is active here.

[Reaction sequence 1 (genes listed for only part of it)]
Step 1: Ethanolamine => Ethanolamine phosphate. ATP + Ethanolamine <=> ADP + Ethanolamine phosphate (R01468, EC 2.7.1.82). Catalysed by ethanolamine kinase: 131068409.
Step 2: Ethanolamine phosphate => CDP-ethanolamine. Reaction R02038. No gene is listed for this step.
Step 3: CDP-ethanolamine => Phosphatidylethanolamine. CDP-ethanolamine + 1,2-Diacyl-sn-glycerol <=> CMP + Phosphatidylethanolamine (R02057, EC 2.7.8.1). Catalysed by ethanolaminephosphotransferase: 131028201.

[Further reactions]
  Choline phosphate => CDP-choline. CTP + Choline phosphate <=> Diphosphate + CDP-choline (R01890, EC 2.7.7.15). Catalysed by choline-phosphate cytidylyltransferase: 131060780.
  Phosphatidyl-N-methylethanolamine => Phosphatidyl-N-dimethylethanolamine. S-Adenosyl-L-methionine + Phosphatidyl-N-methylethanolamine <=> S-Adenosyl-L-homocysteine + Phosphatidyl-N-dimethylethanolamine (R03424, EC 2.1.1.71). Catalysed by phosphatidyl-N-methylethanolamine N-methyltransferase: 131063387.
  Phosphatidyl-N-dimethylethanolamine => Phosphatidylcholine. S-Adenosyl-L-methionine + Phosphatidyl-N-dimethylethanolamine <=> S-Adenosyl-L-homocysteine + Phosphatidylcholine (R01320, EC 2.1.1.71). Catalysed by phosphatidyl-N-methylethanolamine N-methyltransferase: 131063387.
  Phosphatidate => CDP-diacylglycerol. CTP + Phosphatidate <=> Diphosphate + CDP-diacylglycerol (R01799, EC 2.7.7.41). Catalysed by phosphatidate cytidylyltransferase: 131064921.
  Phosphatidylcholine => Phosphatidate. Phosphatidylcholine + H2O <=> Phosphatidate + Choline (R01310, EC 3.1.4.4). Catalysed by phospholipase D1/2: 131043274, 131072566, 131072567; phospholipase D3/4: 131076514.
  Phosphatidate => 1,2-Diacyl-sn-glycerol. Phosphatidate + H2O <=> 1,2-Diacyl-sn-glycerol + Orthophosphate (R02239, EC 3.1.3.4). Catalysed by diacylglycerol diphosphate phosphatase / phosphatidate phosphatase: 131070469.
  1,2-Diacyl-sn-glycerol => Phosphatidate. ATP + 1,2-Diacyl-sn-glycerol <=> ADP + Phosphatidate (R02240, EC 2.7.1.107). Catalysed by diacylglycerol kinase (ATP): 131037732, 131052329.
  Phosphatidylcholine => Choline phosphate + 1,2-Diacyl-sn-glycerol. Phosphatidylcholine + H2O <=> 1,2-Diacyl-sn-glycerol + Choline phosphate (R01312, EC 3.1.4.3). Catalysed by phospholipase C: 131033293, 131071459.
  Phosphatidylcholine => 1-Acyl-sn-glycero-3-phosphocholine. Phosphatidylcholine + H2O <=> 1-Acyl-sn-glycero-3-phosphocholine + Fatty acid (R01315, EC 3.1.1.4). Catalysed by secretory phospholipase A2: 131040403; TAG lipase / steryl ester hydrolase / phospholipase A2 / LPA acyltransferase: 131041366.
  1-Acyl-sn-glycero-3-phosphocholine => Phosphatidylcholine. Acyl-CoA + 1-Acyl-sn-glycero-3-phosphocholine <=> CoA + Phosphatidylcholine (R01318, EC 2.3.1.23). Catalysed by lysophosphatidylcholine acyltransferase / lyso-PAF acetyltransferase: 131052980; lysophospholipid acyltransferase: 131047050.
  sn-Glycero-3-phosphocholine => sn-Glycerol 3-phosphate + Choline. sn-Glycero-3-phosphocholine + H2O <=> Choline + sn-Glycerol 3-phosphate (R01030, EC 3.1.4.46). Catalysed by glycerophosphoryl diester phosphodiesterase: 131029352.
  sn-Glycerol 3-phosphate <=> Glycerone phosphate. sn-Glycerol 3-phosphate + NAD+ <=> Glycerone phosphate + NADH + H+ (R00842, EC 1.1.1.8). Catalysed by glycerol-3-phosphate dehydrogenase (NAD+): 131039426, 131047143.
  1-Acyl-sn-glycerol 3-phosphate => Phosphatidate. Phosphatidate + CoA <=> 1-Acyl-sn-glycerol 3-phosphate + Acyl-CoA (R02241, EC 2.3.1.51). Catalysed by 1-acyl-sn-glycerol-3-phosphate acyltransferase: 131040026; lysocardiolipin and lysophospholipid acyltransferase: 131028310; lysophospholipid acyltransferase: 131047050; lysophosphatidic acid acyltransferase / lysophosphatidylinositol acyltransferase: 131029156; TAG lipase / steryl ester hydrolase / phospholipase A2 / LPA acyltransferase: 131041366.
  sn-Glycerol 3-phosphate <=> Glycerone phosphate. sn-Glycerol 3-phosphate + FAD <=> Glycerone phosphate + FADH2 (R00848, EC 1.1.5.3). Catalysed by glycerol-3-phosphate dehydrogenase: 131079542.
  sn-Glycerol 3-phosphate => 1-Acyl-sn-glycerol 3-phosphate. sn-Glycerol 3-phosphate + Acyl-CoA <=> 1-Acyl-sn-glycerol 3-phosphate + CoA (R00851, EC 2.3.1.15). Catalysed by glycerol-3-phosphate O-acyltransferase: 131078659.
  CDP-glycerol => sn-Glycerol 3-phosphate. CDP-glycerol + H2O <=> CMP + sn-Glycerol 3-phosphate (R00855, EC 3.6.1.16). Catalysed by manganese-dependent ADP-ribose/CDP-alcohol diphosphatase: 131037817.
  2-Acyl-sn-glycero-3-phosphocholine => sn-Glycero-3-phosphocholine. 2-Acyl-sn-glycero-3-phosphocholine + H2O <=> sn-Glycero-3-phosphocholine + Fatty acid (R02747, EC 3.1.1.5). Catalysed by lysophospholipase II: 131028334.
  Phosphatidylethanolamine => Phosphatidate. Phosphatidylethanolamine + H2O <=> Ethanolamine + Phosphatidate (R02051, EC 3.1.4.4). Catalysed by phospholipase D1/2: 131043274, 131072566, 131072567; phospholipase D3/4: 131076514.
  Phosphatidylethanolamine => Ethanolamine phosphate + 1,2-Diacyl-sn-glycerol. Phosphatidylethanolamine + H2O <=> 1,2-Diacyl-sn-glycerol + Ethanolamine phosphate (R02052, EC 3.1.4.3, 3.1.4.62). Catalysed by phospholipase C: 131033293, 131071459; ceramide phosphoethanolamine synthase / phosphatidylethanolamine phospholipase C: 131044306.
  Ethanolamine phosphate => N-Methylethanolamine phosphate. S-Adenosyl-L-methionine + Ethanolamine phosphate <=> S-Adenosyl-L-homocysteine + N-Methylethanolamine phosphate (R02037, EC 2.1.1.103). Catalysed by phosphoethanolamine N-methyltransferase: 131060527.
  N-Methylethanolamine phosphate => Phosphodimethylethanolamine. S-Adenosyl-L-methionine + N-Methylethanolamine phosphate <=> S-Adenosyl-L-homocysteine + Phosphodimethylethanolamine (R06868, EC 2.1.1.103). Catalysed by phosphoethanolamine N-methyltransferase: 131060527.
  Phosphodimethylethanolamine => Choline phosphate. S-Adenosyl-L-methionine + Phosphodimethylethanolamine <=> S-Adenosyl-L-homocysteine + Choline phosphate (R06869, EC 2.1.1.103). Catalysed by phosphoethanolamine N-methyltransferase: 131060527.
  Phosphatidylethanolamine => 1-Acyl-sn-glycero-3-phosphoethanolamine. Phosphatidylethanolamine + H2O <=> 1-Acyl-sn-glycero-3-phosphoethanolamine + Fatty acid (R02053, EC 3.1.1.4). Catalysed by secretory phospholipase A2: 131040403; TAG lipase / steryl ester hydrolase / phospholipase A2 / LPA acyltransferase: 131041366.
  sn-Glycero-3-phosphoethanolamine => Ethanolamine + sn-Glycerol 3-phosphate. sn-Glycero-3-phosphoethanolamine + H2O <=> Ethanolamine + sn-Glycerol 3-phosphate (R01470, EC 3.1.4.46). Catalysed by glycerophosphoryl diester phosphodiesterase: 131029352.
  1-Acyl-sn-glycero-3-phosphoethanolamine => Phosphatidylethanolamine. Phosphatidylethanolamine + CoA <=> 1-Acyl-sn-glycero-3-phosphoethanolamine + Acyl-CoA (R04480, EC 2.3.1.23). Catalysed by lysophospholipid acyltransferase: 131047050.
  2-Acyl-sn-glycero-3-phosphoethanolamine => sn-Glycero-3-phosphoethanolamine. 2-Acyl-sn-glycero-3-phosphoethanolamine + H2O <=> Fatty acid + sn-Glycero-3-phosphoethanolamine (R03417, EC 3.1.1.5). Catalysed by lysophospholipase II: 131028334.
  Phosphatidylethanolamine => Phosphatidylserine. Phosphatidylethanolamine + L-Serine <=> Phosphatidylserine + Ethanolamine (R07376, EC 2.7.8.29). Catalysed by phosphatidylserine synthase 2: 131051009.
  Phosphatidylglycerophosphate => Phosphatidylglycerol. Phosphatidylglycerophosphate + H2O <=> Phosphatidylglycerol + Orthophosphate (R02029, EC 3.1.3.27). Catalysed by phosphatidylglycerophosphatase: 131030406.
  Phosphatidylglycerol => 1,2-Diacyl-sn-glycerol + 1,2-Diacyl-sn-glycerol. Phosphatidylglycerol + H2O <=> 1,2-Diacyl-sn-glycerol + sn-Glycerol 3-phosphate (R02027, EC 3.1.4.3). Catalysed by phospholipase C: 131033293, 131071459.
  CDP-diacylglycerol + Phosphatidylglycerol => Cardiolipin. Phosphatidylglycerol + CDP-diacylglycerol <=> Cardiolipin + CMP (R02030, EC 2.7.8.41). Catalysed by cardiolipin synthase (CMP-forming): 131030819.
  Monolysocardiolipin => Cardiolipin. Acyl-CoA + Monolysocardiolipin <=> CoA + Cardiolipin (R09037, EC 2.3.1.-). Catalysed by monolysocardiolipin acyltransferase: 131046867; lysocardiolipin and lysophospholipid acyltransferase: 131028310.
  CDP-diacylglycerol => 1-Phosphatidyl-D-myo-inositol. CDP-diacylglycerol + myo-Inositol <=> CMP + 1-Phosphatidyl-D-myo-inositol (R01802, EC 2.7.8.11). Catalysed by CDP-diacylglycerol--inositol 3-phosphatidyltransferase: 131044676.
  1-Acylglycerophosphoinositol => 1-Phosphatidyl-D-myo-inositol. Acyl-CoA + 1-Acylglycerophosphoinositol <=> CoA + 1-Phosphatidyl-D-myo-inositol (R09034, EC 2.3.1.-). Catalysed by lysocardiolipin and lysophospholipid acyltransferase: 131028310; lysophospholipid acyltransferase: 131047050; lysophosphatidic acid acyltransferase / lysophosphatidylinositol acyltransferase: 131029156.
  1-Acyl-sn-glycero-3-phosphoserine => Phosphatidylserine. Acyl-CoA + 1-Acyl-sn-glycero-3-phosphoserine <=> CoA + Phosphatidylserine (R09035, EC 2.3.1.-). Catalysed by lysophospholipid acyltransferase: 131047050.
  1-Acyl-sn-glycero-3-phosphoglycerol => Phosphatidylglycerol. Acyl-CoA + 1-Acyl-sn-glycero-3-phosphoglycerol <=> CoA + Phosphatidylglycerol (R09036, EC 2.3.1.-). Catalysed by lysophosphatidylcholine acyltransferase / lyso-PAF acetyltransferase: 131052980; lysocardiolipin and lysophospholipid acyltransferase: 131028310; lysophospholipid acyltransferase: 131047050.
  L-Serine => Ethanolamine. L-Serine <=> Ethanolamine + CO2 (R12757, EC 4.1.1.-). Catalysed by serine decarboxylase: 131034644.

Name of this pathway: Glycerophospholipid metabolism - Cryptomeria japonica (Japanese cedar)
KEGG pathway cjf00564
Class: Metabolism > Lipid metabolism

[Modules complete in this genome]
  Phosphatidylethanolamine (PE) biosynthesis, ethanolamine => PE (M00092)
